CTP biosynthesis via de novo pathway in Pelistega europaea

Class: Pyrimidine metabolism. Proteins placed by automatic annotation (unreviewed entries).

Sub-pathway: UDP from UMP (UMPK route)
Step 1 of 1: UMP kinase (EC 2.7.4.22). Genes: pyrH (HKX40_02320, A0A7Y4L8M0)
  UMP + ATP = UDP + ADP [RHEA:24400]

Sub-pathway: CTP from UDP
Step 2 of 2: CTP synthase (glutamine hydrolyzing) (EC 6.3.4.2). Genes: pyrG (HKX40_04965, A0A7Y4P4G8)
  UTP + L-glutamine + ATP + H2O = CTP + L-glutamate + ADP + phosphate + 2 H(+) [RHEA:26426]
  UTP + NH4(+) + ATP = CTP + ADP + phosphate + 2 H(+) [RHEA:16597]
  L-glutamine + H2O = L-glutamate + NH4(+) [RHEA:15889]
